Organism: Solanum lycopersicum
Source: MapMan bin assignment (PLAZA 5.0)

Genes assigned to this bin (2):
- LOC101251841 (N-(5'-phosphoribosyl)anthranilate isomerase 1, chloroplastic)
- LOC101251295 (N-(5'-phosphoribosyl)anthranilate isomerase 1, chloroplastic)

MapMan bin: Amino acid metabolism > biosynthesis > shikimate family > tryptophan > phosphoribosyanthranilate isomerase
Identifier: 4.1.5.3.3
Parent bin: Amino acid metabolism > biosynthesis > shikimate family > tryptophan
